beta-Lactam resistance - Thioclava litoralis
KEGG pathway tlb01501
Organism: Thioclava litoralis (Prokaryotes > Bacteria > Alphaproteobacteria > Thioclava)
Projected from a reference pathway through KEGG orthologs, so not all of it need apply to this organism.
Only part of this genome's gene assignments is listed here.
Class: Human Diseases > Drug resistance: antimicrobial

[Interactions and regulation (reference wiring, genes placed by orthology)]
* Key: -> activation, -| inhibition, => induced expression, =| repressed expression, --- binding, -+- dissociation, ..> indirect effect, -/- lost interaction, ... state change.
* beta-Lactam antibiotics -| mrdA; RPE78_03795 [acrA]

[Genes]
* RPE78_03795: efflux RND transporter periplasmic adaptor subunit [K03585]
* mrdA (RPE78_03130): penicillin-binding protein 2 [K05515; EC 3.4.16.4]
* RPE78_12140: RNA ligase RtcB family protein [K18148]
